Organism: Panacibacter ginsenosidivorans Gsoil1550, genome GCF_007971225.1 (Bacteroidota); 7 of 9 orthologous groups of one pathway present.

- FolE, GTP cyclohydrolase I (COG0302; EC 3.5.4.16): FRZ67_RS22780 (WP_147192860.1, 198 aa)
  GTP + H2O = 7,8-dihydroneopterin 3'-triphosphate + formate + H(+)
- NIF3, GTP cyclohydrolase II (COG0327; EC 3.5.4.16): FRZ67_RS03290 (WP_147188172.1, 288 aa), FRZ67_RS17135 (WP_147191500.1, 365 aa)
  GTP + H2O = 7,8-dihydroneopterin 3'-triphosphate + formate + H(+)
- FolB, Dihydroneopterin aldolase (COG1539; EC 4.1.2.25): FRZ67_RS06320 (WP_147188730.1, 121 aa)
  7,8-dihydroneopterin = 6-hydroxymethyl-7,8-dihydropterin + glycolaldehyde
- FolK, 7,8-dihydro-6-hydroxymethylpterin-pyrophosphokinase (COG0801; EC 2.7.6.3): FRZ67_RS03520 (WP_147188213.1, 163 aa)
  6-hydroxymethyl-7,8-dihydropterin + ATP = (7,8-dihydropterin-6-yl)methyl diphosphate + AMP + H(+)
- FolP, Dihydropteroate synthase (COG0294; EC 2.5.1.15): FRZ67_RS17535 (WP_147191657.1, 275 aa)
  (7,8-dihydropterin-6-yl)methyl diphosphate + 4-aminobenzoate = 7,8-dihydropteroate + diphosphate
- FolC, Folylpolyglutamate synthase/Dihydrofolate synthase (COG0285; EC 6.3.2.12;EC 6.3.2.17): FRZ67_RS03335 (WP_147188180.1, 429 aa)
  7,8-dihydropteroate + L-glutamate + ATP = 7,8-dihydrofolate + ADP + phosphate + H(+); (6S)-5,6,7,8-tetrahydrofolyl-(gamma-L-Glu)(n) + L-glutamate + ATP = (6S)-5,6,7,8-tetrahydrofolyl-(gamma-L-Glu)(n+1) + ADP + phosphate + H(+)
- FolA, Dihydrofolate reductase (COG0262; EC 1.5.1.3): FRZ67_RS00585 (WP_147187669.1, 188 aa), FRZ67_RS04085 (WP_147188312.1, 189 aa), FRZ67_RS08440 (WP_147189129.1, 165 aa), FRZ67_RS13605 (WP_147190135.1, 171 aa)
  (6S)-5,6,7,8-tetrahydrofolate + NADP(+) = 7,8-dihydrofolate + NADPH + H(+)
Not found in this genome: FolE2 (COG1469), PhoA (COG1785)

Pathway or system: Folate biosynthesis.
